Multi-process regulation > circadian clock system > evening element regulation > Evening Complex (EC) > component ELF3
Oryza brachyantha, MapMan bin assignment (PLAZA 5.0)

Identifier: 27.1.6.3.2
Parent bin: Multi-process regulation > circadian clock system > evening element regulation > Evening Complex (EC)

Genes assigned to this bin (3):
- LOC102706432 (protein HEADING DATE 3B-like)
- OB01G29620
- OB01G29580
